Carnitine metabolism in Aeromonas cavernicola

Class: Amine and polyamine metabolism. Proteins placed by automatic annotation (unreviewed entries).

Member: carnitine monooxygenase (EC 1.14.13.239). Genes: CUC53_07540 (A0A2H9U5R7)
  (R)-carnitine + NADPH + O2 + H(+) = (3R)-3-hydroxy-4-oxobutanoate + trimethylamine + NADP(+) + H2O [RHEA:55368]
  (R)-carnitine + NADH + O2 + H(+) = (3R)-3-hydroxy-4-oxobutanoate + trimethylamine + NAD(+) + H2O [RHEA:55396]
Member: carnitine monooxygenase (EC 1.14.13.239). Genes: CUC53_07550 (A0A2H9U5T4)
  (R)-carnitine + NADH + O2 + H(+) = (3R)-3-hydroxy-4-oxobutanoate + trimethylamine + NAD(+) + H2O [RHEA:55396]
  (R)-carnitine + NADPH + O2 + H(+) = (3R)-3-hydroxy-4-oxobutanoate + trimethylamine + NADP(+) + H2O [RHEA:55368]
